# Cell cycle organisation > mitosis and meiosis > sister chromatid separation > meiosis II spindle orientation > regulatory protein (JASON)

Organism: Fragaria vesca
Source: MapMan bin assignment (PLAZA 5.0)

Genes assigned to this bin (1):
- FvH4_6g38770

Identifier: 13.3.4.6.1
Parent bin: Cell cycle organisation > mitosis and meiosis > sister chromatid separation > meiosis II spindle orientation
